Organism: Zea mays
Source: MapMan bin assignment (PLAZA 5.0)

Genes assigned to this bin (4):
- LOC100502341 (Acyl-acyl carrier protein thioesterase ATL3 chloroplastic)
- Zm00001eb249640
- LOC103627511 (acyl-acyl carrier protein thioesterase ATL4, chloroplastic)
- LOC103646099 (acyl-acyl carrier protein thioesterase ATL4, chloroplastic)

MapMan bin: Lipid metabolism > lipid degradation > fatty acid degradation > auxiliary degradation activities > acyl-CoA thioesterase
Identifier: 5.7.3.5.4
Parent bin: Lipid metabolism > lipid degradation > fatty acid degradation > auxiliary degradation activities
